GLRX3: predicted functional interactions
Reactome functional interaction network. Organism: Homo sapiens.

GLRX3 has a predicted functional interaction (classifier score) with BOLA1 (0.91), BOLA2 (0.96), BOLA3 (0.92), CIAPIN1 (0.96), GMPS (0.90).